EMBL GEMs Mariniphaga anaerophila DSM 26910: Nitrogen metabolism
Organism: Mariniphaga anaerophila DSM 26910
3 reactions and 2 genes.
The model file names no subsystems; reactions are grouped by the subsystem or pathway that their identifiers have in BiGG, VMH, KEGG or MetaCyc, so a group may be only a fragment of its pathway.

1. Allantoinase, EC 3.5.2.5
   Allantoin + H2O => Allantoate + H+  (cytosol)
   Genes: WP_073002596.1

2. Carbamate kinase, EC 2.7.2.2
   ATP + CO2 + Ammonium <=> ADP + Carbamoyl phosphate + 2 H+  (cytosol)
   Genes: WP_073002918.1

3. Ureidoglycolate hydrolase, EC 3.5.3.19
   2 H+ + H2O + (-)-Ureidoglycolate => CO2 + Glyoxylate + 2 Ammonium  (cytosol)